Phospholipid metabolism in Fonticella tunisiensis

Class: Lipid metabolism. Proteins placed by automatic annotation (unreviewed entries).

Member: acyl phosphate:glycerol-3-phosphate acyltransferase (EC 2.3.1.275). Genes: plsY (EDD71_10849, A0A4R7KPV5)
  an acyl phosphate + sn-glycerol 3-phosphate = a 1-acyl-sn-glycero-3-phosphate + phosphate [RHEA:34075]
Member: phosphate acyltransferase (EC 2.3.1.274). Genes: plsX (EDD71_10698, A0A4R7KSF1)
  a fatty acyl-[ACP] + phosphate = an acyl phosphate + holo-[ACP] [RHEA:42292]
